TCA cycle in Candidatus Arcticimaribacter forsetii

Genome GCF_910589745.1 (Bacteroidota); 11 of 16 orthologous groups present.

- GltA, Citrate synthase (COG0372; EC 2.3.3.16): NG655_RS03480 (WP_252157960.1, 427 aa)
- AcnA, Aconitase A (COG1048; EC 4.2.1.3): NG655_RS01810 (WP_252157642.1, 754 aa)
- Icd, Isocitrate dehydrogenase (COG0538; EC 1.1.1.42): NG655_RS04405 (WP_252158130.1, 408 aa)
- LeuB, Isocitrate dehydrogenase (COG0473; EC 1.1.1.42): NG655_RS05810 (WP_252158395.1, 355 aa)
- SucA, 2-oxoglutarate dehydrogenase complex, dehydrogenase (E1) component (COG0567; EC 1.2.4.2): NG655_RS02525 (WP_252157780.1, 922 aa)
- SucD, Succinyl-CoA synthetase, alpha subunit (COG0074; EC 6.2.1.5): NG655_RS05525 (WP_252158339.1, 290 aa)
- SucC, Succinyl-CoA synthetase, beta subunit (COG0045; EC 6.2.1.5): NG655_RS07295 (WP_252158666.1, 397 aa)
- SdhA, Succinate dehydrogenase, flavoprotein subunit (COG1053; EC 1.3.5.1): NG655_RS01560 (WP_252157593.1, 667 aa)
- SdhB/FrdB, Succinate dehydrogenase, Fe-S protein subunit (COG0479; EC 1.3.5.1): NG655_RS01565 (WP_252157594.1, 248 aa)
- FumC, Fumarase hydratase, class II (COG0114; EC 4.2.1.2): NG655_RS05695 (WP_252158372.1, 464 aa)
- Mdh, Malate dehydrogenase (COG0039; EC 1.1.1.37): NG655_RS04045 (WP_252158066.1, 310 aa)
Not found in this genome: AcnB (COG1049), IcdM (COG2838), TtdA (COG1951), FumA (COG1838), AllD (COG2055)
